# Amino acid metabolism > degradation > branched-chain amino acid > leucine > methylcrotonoyl-CoA carboxylase heterodimer > subunit alpha

Organism: Solanum lycopersicum
Source: MapMan bin assignment (PLAZA 5.0)

Genes assigned to this bin (1):
- LOC543993 (methylcrotonoyl-CoA carboxylase subunit alpha, mitochondrial)

Identifier: 4.2.7.5.1.1
Parent bin: Amino acid metabolism > degradation > branched-chain amino acid > leucine > methylcrotonoyl-CoA carboxylase heterodimer
